1917870.4 (emmamglass/ProbioticsAndWomensHealth): Drug metabolism - cytochrome P450
Organism: Clostridium pacaense
3 reactions and 2 genes.
The model file names no subsystems; reactions are grouped by the subsystem or pathway that their identifiers have in BiGG, VMH, KEGG or MetaCyc, so a group may be only a fragment of its pathway.
Identifiers like bfr:BF1290 are KEGG genes, often of other species, which seem to stand in for this genome's matching genes.

reaction | equation | compartment | EC | gene rule | PMID
rxn11834_c: 2-phenyl-1,3-propanediol monocarbamate:NAD+ oxidoreductase | 2-Phenyl-1,3-propanediol monocarbamate + NAD ⇌ 3-Carbamoyl-2-phenylpropionaldehyde + NADH + H+ | cytosol | 1.1.1.1 | bfr:BF1290 or dhd:Dhaf_4212 | -
rxn11838_c: 4-hydroxy-5-phenyltetrahydro-1,3-oxazin-2-one:NAD+ oxidoreductase | 4-Hydroxy-5-phenyltetrahydro-1,3-oxazin-2-one + NAD → 5-Phenyl-1,3-oxazinane-2,4-dione + NADH + H+ | cytosol | 1.1.1.1 | bfr:BF1290 or dhd:Dhaf_4212 | -
rxn11809_c: alcophosphamide:NAD+ oxidoreductase | Aldophosphamide + NADH + H+ ⇌ Alcophosphamide + NAD | cytosol | 1.1.1.1 | bfr:BF1290 or dhd:Dhaf_4212 | -